Protein glycosylation in Hippea maritima DSM 10411

Class: Protein modification. Proteins placed by automatic annotation (unreviewed entries).

Other members. Genes: Hipma_1513 (F2LTU3)
